Organism: Aquilegia oxysepala
Source: MapMan bin assignment (PLAZA 5.0)

Transcriptional regulator (1):
Aqoxy3G02221

Monogalactosyldiacylglycerol lipase (1):
Aqoxy5G00088

Cytosolic chaperone (1):
Aqoxy6G00459

Organellar chaperone (2):
Aqoxy3G00451, Aqoxy6G02759

MapMan bin: External stimuli response > temperature > heat response
Identifier: 26.4.2
Parent bin: External stimuli response > temperature
Child terms with annotated genes: External stimuli response > temperature > heat response > transcriptional regulator (HsfA1) (1); External stimuli response > temperature > heat response > monogalactosyldiacylglycerol lipase (HIL1) (1); External stimuli response > temperature > heat response > cytosolic chaperone (Hsp101) (1); External stimuli response > temperature > heat response > organellar chaperone (Clp-p/Clp-m) (2)
